NAD biosynthesis in Tannerella forsythia 92A2

Genome GCF_000238215.1 (Bacteroidota); 7 of 9 orthologous groups present.

- NadB, Aspartate oxidase (COG0029; EC 1.4.3.16): BFO_RS02590 (WP_014224037.1, 522 aa)
- NadA, Quinolinate synthase (COG0379; EC 2.5.1.72): BFO_RS03500 (WP_014224225.1, 310 aa)
- NadC, Nicotinate-nucleotide pyrophosphorylase (COG0157; EC 2.4.2.19): BFO_RS08695 (WP_014225316.1, 282 aa)
- PncB, Nicotinate phosphoribosyltransferase (COG1488; EC 6.3.4.21): BFO_RS09260 (WP_014225437.1, 404 aa)
- NadD, Nicotinate mononucleotide adenylyltransferase (COG1057; EC 2.7.7.18): BFO_RS02710 (WP_014224058.1, 201 aa)
- NadE, NAD+ synthase (COG0171; EC 6.3.1.5): BFO_RS10075 (WP_041591291.1, 642 aa)
- PncC, Nicotinamide mononucleotide deamidase (COG1546; EC 3.5.1.42): BFO_RS03720 (WP_041590646.1, 416 aa)
Not found in this genome: NadR (COG1056), NadR3 (COG3172)
